Phenylalanine, tyrosine and tryptophan biosynthesis - Trichoplusia ni (cabbage looper)
KEGG pathway tnl00400
Organism: Trichoplusia ni (cabbage looper) (Eukaryotes > Animals > Insects > Lepidoptera)
Genes are placed on KEGG's reference pathway by orthology. The organism may not use every step.
Class: Metabolism > Amino acid metabolism

Reactions:
Phenylpyruvate <=> L-Phenylalanine. L-Phenylalanine + 2-Oxoglutarate <=> Phenylpyruvate + L-Glutamate (R00694, EC 2.6.1.1, 2.6.1.5). Catalysed by tyrosine aminotransferase: Tat (113493335), 113493336; aspartate aminotransferase, cytoplasmic: Got1 (113492937); aspartate aminotransferase, mitochondrial: Got2 (113493187).
3-(4-Hydroxyphenyl)pyruvate <=> L-Tyrosine. L-Tyrosine + 2-Oxoglutarate <=> 3-(4-Hydroxyphenyl)pyruvate + L-Glutamate (R00734, EC 2.6.1.1, 2.6.1.5). Catalysed by tyrosine aminotransferase: Tat, 113493336; aspartate aminotransferase, cytoplasmic: Got1; aspartate aminotransferase, mitochondrial: Got2.
L-Phenylalanine => L-Tyrosine. Tetrahydrobiopterin + L-Phenylalanine + Oxygen <=> Dihydrobiopterin + L-Tyrosine + H2O (R01795, EC 1.14.16.1). Catalysed by phenylalanine-4-hydroxylase: 113504181.

Compounds on the reference map, across all species:
Phosphoenolpyruvate; L-Tryptophan; L-Phenylalanine; L-Tyrosine; Anthranilate; 5-Phospho-alpha-D-ribose 1-diphosphate; Phenylpyruvate; 3,4-Dihydroxybenzoate; Chorismate; Prephenate; D-Erythrose 4-phosphate; Quinate; D-Fructose 1,6-bisphosphate; L-Aspartate 4-semialdehyde; Indole; Shikimate; 3-Hydroxybenzoate; L-Arogenate; 3-Dehydroquinate; D-Fructose 1-phosphate; 3-(4-Hydroxyphenyl)pyruvate; 5-O-(1-Carboxyvinyl)-3-phosphoshikimate; 1-(2-Carboxyphenylamino)-1-deoxy-D-ribulose 5-phosphate; 3-Dehydroshikimate; Shikimate 3-phosphate; Indoleglycerol phosphate; N-(5-Phospho-D-ribosyl)anthranilate; 2-Dehydro-3-deoxy-D-arabino-heptonate 7-phosphate; 6-Deoxy-5-ketofructose 1-phosphate; 2-Amino-3,7-dideoxy-D-threo-hept-6-ulosonic acid; L-Homophenylalanine; 2-Oxo-4-phenylbutyric acid; 2-Benzylmalic acid; 3-Benzylmalic acid; (4R,5R)-4,5-Dihydroxycyclohexa-1(6),2-diene-1-carboxylate

Related pathways:
Glycolysis / Gluconeogenesis; Pentose phosphate pathway; Ubiquinone and other terpenoid-quinone biosynthesis; Tyrosine metabolism; Phenylalanine metabolism; Tryptophan metabolism; Folate biosynthesis
